Nitrate reduction (assimilation) in Metarhizium acridum CQMa 102

Class: Nitrogen metabolism. Proteins placed by automatic annotation (unreviewed entries).

Member: nitrite reductase [NAD(P)H] (EC 1.7.1.4); nitrite reductase (NADH) (EC 1.7.1.15). Genes: MAC_03493 (E9E0U5)
  NH4(+) + 3 NAD(+) + 2 H2O = nitrite + 3 NADH + 5 H(+) [RHEA:24628]
  NH4(+) + 3 NADP(+) + 2 H2O = nitrite + 3 NADPH + 5 H(+) [RHEA:24632]
